EMBL GEMs Sulfitobacter mediterraneus KCTC 32188: Threonine and Lysine Metabolism
Organism: Sulfitobacter mediterraneus KCTC 32188
12 reactions and 17 genes.
The model file names no subsystems; reactions are grouped by the subsystem or pathway that their identifiers have in BiGG, VMH, KEGG or MetaCyc, so a group may be only a fragment of its pathway.

1. Aspartate kinase, EC 2.7.2.4
   L-Aspartate + ATP ⇌ 4-Phospho-L-aspartate + ADP  (cytosol)
   Genes: WP_025046405.1

2. Aspartate-semialdehyde dehydrogenase, EC 1.2.1.11
   L-Aspartate 4-semialdehyde + NADP+ + Phosphate ⇌ 4-Phospho-L-aspartate + H+ + NADPH  (cytosol)
   Genes: WP_025049380.1

3. L-allo-threonine dehydrogenase, EC 1.1.1.381
   L-Allo-threonine + NADP+ ⇌ L-2-Amino-3-oxobutanoate + H+ + NADPH  (cytosol)
   Genes: WP_025047850.1

4. Homoserine dehydrogenase (NADPH), EC 1.1.1.3
   L-Homoserine + NADP+ ⇌ L-Aspartate 4-semialdehyde + H+ + NADPH  (cytosol)
   Genes: WP_025048773.1

5. Dihydrodipicolinate synthase
   L-Aspartate 4-semialdehyde + Pyruvate → 2,3-Dihydrodipicolinate + H+ + 2 H2O  (cytosol)
   Genes: WP_025047112.1 or WP_025047622.1 or WP_025049766.1

6. Dihydrodipicolinate reductase (NADPH), EC 1.3.1.26
   2,3-Dihydrodipicolinate + H+ + NADPH → NADP+ + 2,3,4,5-Tetrahydrodipicolinate  (cytosol)
   Genes: WP_025049454.1

7. Tetrahydrodipicolinate succinylase, EC 2.3.1.117
   H2O + Succinyl-CoA + 2,3,4,5-Tetrahydrodipicolinate → CoA + N-Succinyl-2-L-amino-6-oxoheptanedioate  (cytosol)
   Genes: dapD

8. Succinyldiaminopimelate transaminase, EC 2.6.1.17
   2-Oxoglutarate + N-Succinyl-LL-2,6-diaminoheptanedioate ⇌ L-Glutamate + N-Succinyl-2-L-amino-6-oxoheptanedioate  (cytosol)
   Genes: WP_025046896.1 or WP_025049424.1 or WP_025049852.1

9. Succinyl-diaminopimelate desuccinylase, EC 3.5.1.18
   H2O + N-Succinyl-LL-2,6-diaminoheptanedioate → LL-2,6-Diaminoheptanedioate + Succinate  (cytosol)
   Genes: WP_025047497.1 or WP_025049279.1

10. Diaminopimelate epimerase, EC 5.1.1.7
   LL-2,6-Diaminoheptanedioate ⇌ Meso-2,6-Diaminoheptanedioate  (cytosol)
   Genes: WP_025047247.1

11. Diaminopimelate decarboxylase, EC 4.1.1.20
   Meso-2,6-Diaminoheptanedioate + H+ → CO2 + L-Lysine  (cytosol)
   Genes: WP_025046621.1

12. Threonine synthase, EC 4.2.3.1
   H2O + O-Phospho-L-homoserine → Phosphate + L-Threonine  (cytosol)
   Genes: WP_025046422.1

Genes: WP_025049380.1, WP_025046405.1, WP_025047850.1, WP_025046621.1, WP_025047247.1, WP_025049454.1, WP_025047112.1, WP_025047622.1, WP_025049766.1, WP_025048773.1, WP_025047497.1, WP_025049279.1, WP_025046896.1, WP_025049424.1, WP_025049852.1, dapD, WP_025046422.1